Pathway: Phagosome - Budorcas taxicolor (takin)
KEGG pathway btax04145
Organism: Budorcas taxicolor (takin) (Eukaryotes > Animals > Mammals > Artiodactyla)
Projected from a reference pathway through KEGG orthologs, so not all of it need apply to this organism.
Class: Cellular Processes > Transport and catabolism

Interactions and regulation (reference wiring, genes placed by orthology)
  Key: -> activation, -| inhibition, => induced expression, =| repressed expression, --- binding, -+- dissociation, ..> indirect effect, -/- lost interaction, ... state change.
  the complex of EEA1 + RAB5A group (RAB5A, RAB5B, RAB5C, 128045062 [RAB5B]) --- PIK3C3
  the complex of DYNC1H1 group (DYNC1H1, DYNC2H1, DYNC1I2, DYNC1I1, DYNC1LI1, DYNC1LI2, 128060995 [DYNC1LI]) + RAB7A/RAB7B + RILP --- the complex of TUBA8 group (TUBA8, TUBAL3, TUBA4A, 128048810 [TUBA], 128048811 [TUBA], 128048812 [TUBA], 128048813 [TUBA], 128062492 [TUBA], 128062504 [TUBA], 128068330 [TUBA]) + TUBB4A group (TUBB4A, TUBB, TUBB4B, TUBB1, TUBB6, 128055993 [TUBB], 128055999 [TUBB], 128063435 [TUBB])
  TUBA8 group --- TUBB4A group

Genes
  PIK3C3 (128067387): phosphatidylinositol 3-kinase catalytic subunit type 3 [K00914; EC 2.7.1.137]
  PIKFYVE (128070200): 1-phosphatidylinositol 3-phosphate 5-kinase [K00921; EC 2.7.1.150]
  PIK3CB (128045803): phosphatidylinositol 4,5-bisphosphate 3-kinase catalytic subunit beta isoform [K00922; EC 2.7.1.153]
  PIK3CD (128061813): phosphatidylinositol 4,5-bisphosphate 3-kinase catalytic subunit delta isoform isoform X1 [K00922; EC 2.7.1.153]
  PIK3CA (128068699): phosphatidylinositol 4,5-bisphosphate 3-kinase catalytic subunit alpha isoform [K00922; EC 2.7.1.153]
  128063489: intestinal-type alkaline phosphatase [K01077; EC 3.1.3.1]
  128063498: intestinal-type alkaline phosphatase-like [K01077; EC 3.1.3.1]
  128067159: intestinal-type alkaline phosphatase-like [K01077; EC 3.1.3.1]
  128067280: intestinal-type alkaline phosphatase [K01077; EC 3.1.3.1]
  128067289: intestinal-type alkaline phosphatase-like [K01077; EC 3.1.3.1]
  128067352: intestinal-type alkaline phosphatase-like [K01077; EC 3.1.3.1]
  ALPL (128069922): alkaline phosphatase, tissue-nonspecific isozyme isoform X1 [K01077; EC 3.1.3.1]
  128066749: cathepsin G-like [K01319; EC 3.4.21.20]
  ELANE (128051781): neutrophil elastase [K01327; EC 3.4.21.37]
  PRTN3 (128051782): LOW QUALITY PROTEIN: myeloblastin [K01350; EC 3.4.21.76]
  CTSB (128052199): cathepsin B [K01363; EC 3.4.22.1]
  128052286: procathepsin L [K01365; EC 3.4.22.15]
  CTSL (128052428): procathepsin L [K01365; EC 3.4.22.15]
  CTSS (128044918): cathepsin S [K01368; EC 3.4.22.27]
  CTSK (128044625): cathepsin K [K01371; EC 3.4.22.38]
  CTSD (128068646): cathepsin D [K01379; EC 3.4.23.5]
  MMP8 (128060599): neutrophil collagenase [K01402; EC 3.4.24.34]
  MMP9 (128058597): matrix metalloproteinase-9 [K01403; EC 3.4.24.35]
  DNM1 (128056837): dynamin-1 [K01528; EC 3.6.5.5]
  DNM3 (128061893): dynamin-3 [K01528; EC 3.6.5.5]
  ATP6V1H (128059159): V-type proton ATPase subunit H isoform X1 [K02144]
  ATP6V1A (128048003): V-type proton ATPase catalytic subunit A [K02145; EC 7.1.2.2]
  ATP6V0D2 (128059594): V-type proton ATPase subunit d 2 [K02146]
  ATP6V0D1 (128063200): V-type proton ATPase subunit d 1 [K02146]
  ATP6V1B2 (128052140): V-type proton ATPase subunit B, brain isoform [K02147]
  ATP6V1B1 (128056419): V-type proton ATPase subunit B, kidney isoform [K02147]
  ATP6V1C2 (128056097): V-type proton ATPase subunit C 2 isoform X1 [K02148]
  ATP6V1C1 (128059241): V-type proton ATPase subunit C 1 [K02148]
  128043334: V-type H+-transporting ATPase subunit D [K02149]
  ATP6V1D (128054110): V-type proton ATPase subunit D isoform X1 [K02149]
  128070330: V-type H+-transporting ATPase subunit D [K02149]
  ATP6V1E1 (128047802): V-type proton ATPase subunit E 1 [K02150]
  ATP6V1E2 (128056156): V-type proton ATPase subunit E 2 [K02150]
  ATP6V1F (128046717): V-type proton ATPase subunit F [K02151]
  ATP6V1G1 (128052365): V-type proton ATPase subunit G 1 [K02152]
  ATP6V1G2 (128055983): V-type proton ATPase subunit G 2 [K02152]
  ATP6V1G3 (128061750): V-type proton ATPase subunit G 3 [K02152]
  ATP6V0E2 (128046641): V-type H+-transporting ATPase subunit e [K02153]
  ATP6V0E1 (128066080): V-type H+-transporting ATPase subunit e [K02153]
  128066570: V-type H+-transporting ATPase subunit e [K02153]
  ATP6V0A4 (128047063): V-type proton ATPase 116 kDa subunit a 4 [K02154]
  ATP6V0A2 (128062564): V-type proton ATPase 116 kDa subunit a 2 [K02154]
  ATP6V0A1 (128064693): V-type proton ATPase 116 kDa subunit a 1 isoform X1 [K02154]
  TCIRG1 (128068501): V-type proton ATPase 116 kDa subunit a 3 isoform X1 [K02154]
  ATP6V0C (128071021): V-type proton ATPase 16 kDa proteolipid subunit c [K02155]
  PIK3R3 (128044474): phosphatidylinositol 3-kinase regulatory subunit gamma [K02649]
  PIK3R2 (128050540): phosphatidylinositol 3-kinase regulatory subunit beta [K02649]
  PIK3R1 (128066235): phosphatidylinositol 3-kinase regulatory subunit alpha [K02649]
  ATP6V0B (128044897): V-type proton ATPase 21 kDa proteolipid subunit c'' [K03661]
  ATP6AP1 (128069894): V-type proton ATPase subunit S1 [K03662]
  128050332: complement C3 [K03990]
  128050333: complement C3-like [K03990]
  128048866: mannose-binding protein A-like [K03991]
  MBL2 (128068005): LOW QUALITY PROTEIN: mannose-binding protein C [K03991]
  CD14 (128050920): monocyte differentiation antigen CD14 [K04391]
  RAC1 (128043471): ras-related C3 botulinum toxin substrate 1 [K04392]
  DCTN1 (128056802): dynactin subunit 1 isoform X1 [K04648]
  THBS3 (128045667): thrombospondin-3 isoform X1 [K04659]
  COMP (128050621): cartilage oligomeric matrix protein [K04659]
  THBS2 (128053041): thrombospondin-2 [K04659]
  THBS4 (128054588): thrombospondin-4 [K04659]
  CFTR (128046774): cystic fibrosis transmembrane conductance regulator [K05031; EC 5.6.1.6]
  TLR1 (128049898): toll-like receptor 1 [K05398]
  TAP1 (128056161): antigen peptide transporter 1 [K05653; EC 7.4.2.14]
  TAP2 (128056049): antigen peptide transporter 2 [K05654; EC 7.4.2.14]
  ACTB (128043956): actin, cytoplasmic 1 [K05692]
  ACTG1 (128064385): actin, cytoplasmic 2 [K05692]
  ITGB1 (128058839): integrin beta-1 isoform X1 [K05719]
  SYK (128052376): tyrosine-protein kinase SYK [K05855; EC 2.7.10.2]
  128046803: platelet glycoprotein 4 [K06259]
  128046804: LOW QUALITY PROTEIN: platelet glycoprotein 4-like [K06259]
  128046805: platelet glycoprotein 4-like [K06259]
  128066359: integrin alpha-M-like [K06461]
  128044373: low affinity immunoglobulin gamma Fc region receptor III-A-like [K06463]
  ITGB2 (128047159): integrin beta-2 [K06464]
  128044372: low affinity immunoglobulin gamma Fc region receptor II-like [K06472]
  ITGA2 (128066170): integrin alpha-2 [K06481]
  ITGA5 (128048841): integrin alpha-5 isoform X1 [K06484]
  ITGAV (128061467): integrin alpha-V [K06487]
  ITGB3 (128064875): integrin beta-3 [K06493]
  CD63 (128047713): CD63 antigen [K06497]
  128069659: CD63 antigen [K06497]
  FCGR1A (128045223): high affinity immunoglobulin gamma Fc receptor I [K06498]
  FCAR (128062788): immunoglobulin alpha Fc receptor [K06513]
  LAMP1 (128057468): lysosome-associated membrane glycoprotein 1 [K06528]
  LAMP2 (128069764): lysosome-associated membrane glycoprotein 2 isoform X1 [K06528]
  MSR1 (128068332): macrophage scavenger receptor types I and II isoform X1 [K06558]
  PLA2R1 (128043272): secretory phospholipase A2 receptor [K06560]
  MRC1 (128058035): macrophage mannose receptor 1 [K06560]
  MRC2 (128064493): C-type mannose receptor 2 [K06560]
  128051168: CD209 antigen-like protein E isoform X1 [K06563]
  ITGB5 (128061565): integrin beta-5 [K06588]
  128050979: MHC class I antigen [K06751]
  128055236: MHC class I antigen [K06751]
  128055280: MHC class I antigen [K06751]
  128055281: MHC class I antigen [K06751]
  128055305: MHC class I antigen [K06751]
  128055329: MHC class II antigen [K06752]
  128055330: MHC class II antigen [K06752]
  128055331: MHC class II antigen [K06752]
  128055332: MHC class II antigen [K06752]
  128055370: MHC class II antigen [K06752]
  128055541: MHC class II antigen [K06752]
  128055605: MHC class II antigen [K06752]
  128055814: MHC class II antigen [K06752]
  128056011: MHC class II antigen [K06752]
  128056359: MHC class II antigen [K06752]
  128056564: MHC class II antigen [K06752]
  128056652: MHC class II antigen [K06752]
  128056806: MHC class II antigen [K06752]
  128056812: MHC class II antigen [K06752]
  SEC61G (128050748): protein transport protein Sec61 subunit gamma isoform X1 [K07342]
  TUBA8 (128047715): tubulin alpha-8 chain [K07374]
  128048810: tubulin alpha-1C chain isoform X1 [K07374]
  128048811: tubulin alpha-1C chain-like [K07374]
  128048812: tubulin alpha-1B chain [K07374]
  128048813: tubulin alpha-1A chain isoform X1 [K07374]
  TUBAL3 (128058048): tubulin alpha chain-like 3 [K07374]
  128062492: tubulin alpha-3 chain [K07374]
  128062504: tubulin alpha-3 chain-like [K07374]
  TUBA4A (128063978): tubulin alpha-4A chain isoform X1 [K07374]
  128068330: tubulin alpha-1D chain [K07374]
  TUBB4A (128050745): tubulin beta-4A chain [K07375]
  TUBB (128055095): tubulin beta chain [K07375]
  TUBB4B (128055224): tubulin beta-4B chain [K07375]
  128055993: tubulin beta-2A chain isoform X1 [K07375]
  128055999: tubulin beta-2B chain-like [K07375]
  TUBB1 (128058492): tubulin beta-1 chain [K07375]
  128063435: tubulin beta-3 chain [K07375]
  TUBB6 (128067310): tubulin beta-6 chain [K07375]
  RAC2 (128047644): ras-related C3 botulinum toxin substrate 2 [K07860]
  RAB27A (128054395): ras-related protein Rab-27A [K07885]
  RAB27B (128067519): ras-related protein Rab-27B [K07886]
  RAB5A (128060293): ras-related protein Rab-5A [K07887]
  128045062: ras-related protein Rab-5B-like [K07888]
  RAB5B (128047345): ras-related protein Rab-5B [K07888]
  RAB5C (128064681): ras-related protein Rab-5C [K07889]
  RAB7A (128044528): ras-related protein Rab-7a [K07897; EC 3.6.5.2]
  RAB7B (128061795): ras-related protein Rab-7b [K07898]
  128063662: cytochrome b-245 light chain [K08009]
  NCF2 (128061783): neutrophil cytosol factor 2 [K08010]
  NCF1 (128062323): neutrophil cytosol factor 1 [K08011]
  NCF4 (128048638): neutrophil cytosol factor 4 [K08012]
  CANX (128050643): calnexin [K08054]
  CALR (128050932): calreticulin [K08057]
  PIK3R4 (128053755): phosphoinositide 3-kinase regulatory subunit 4 isoform X1 [K08333; EC 2.7.11.1]
  BECN2 (128061248): beclin-2 [K08334]
  BECN1 (128065289): beclin-1 [K08334]
  ATG12 (128054128): ubiquitin-like protein ATG12 isoform X1 [K08336]
  ATG7 (128043285): ubiquitin-like modifier-activating enzyme ATG7 isoform X1 [K08337]
  ATG5 (128053511): autophagy protein 5 [K08339]
  GABARAPL1 (128049017): gamma-aminobutyric acid receptor-associated protein-like 1 isoform X1 [K08341]
  GABARAPL2 (128063291): gamma-aminobutyric acid receptor-associated protein-like 2 [K08341]
  GABARAP (128065589): gamma-aminobutyric acid receptor-associated protein [K08341]
  ATG4B (128044563): cysteine protease ATG4B [K08342; EC 3.4.22.-]
  ATG4C (128045186): cysteine protease ATG4C [K08342; EC 3.4.22.-]
  ATG4D (128050298): cysteine protease ATG4D [K08342; EC 3.4.22.-]
  ATG4A (128069808): cysteine protease ATG4A isoform X1 [K08342; EC 3.4.22.-]
  ATG3 (128046629): ubiquitin-like-conjugating enzyme ATG3 isoform X1 [K08343]
  STX7 (128053241): syntaxin-7 [K08488]
  STX18 (128049592): syntaxin-18 [K08492]
  SNAP23 (128053923): synaptosomal-associated protein 23 isoform X1 [K08508]
  VAMP7 (128069944): vesicle-associated membrane protein 7 isoform X1 [K08515]
  SEC22B (128044598): vesicle-trafficking protein SEC22b isoform X1 [K08517]
  OLR1 (128048754): oxidized low-density lipoprotein receptor 1 [K08763]
  SEC61B (128052495): protein transport protein Sec61 subunit beta [K09481]
  COLEC12 (128067399): collectin-12 [K10062]
  COLEC11 (128052730): collectin-11 [K10066]
  128048657: pulmonary surfactant-associated protein A [K10067]
  128047595: collectin-46 [K10068]
  128048443: collectin-43-like [K10068]
  128048526: pulmonary surfactant-associated protein D [K10068]
  CLEC7A (128048700): C-type lectin domain family 7 member A [K10074]
  M6PR (128047550): cation-dependent mannose-6-phosphate receptor isoform X1 [K10089]
  128056530: ficolin [K10104]
  FCN3 (128061389): ficolin [K10104]
  TLR2 (128062410): toll-like receptor 2 [K10159]
  TLR4 (128052396): toll-like receptor 4 [K10160]
  TLR6 (128049758): toll-like receptor 6 [K10169]
  DYNC1H1 (128066443): cytoplasmic dynein 1 heavy chain 1 [K10413]
  DYNC2H1 (128060057): cytoplasmic dynein 2 heavy chain 1 [K10414]
  DYNC1I2 (128043894): cytoplasmic dynein 1 intermediate chain 2 isoform X1 [K10415]
  DYNC1I1 (128046204): cytoplasmic dynein 1 intermediate chain 1 isoform X1 [K10415]
  DYNC1LI1 (128045076): cytoplasmic dynein 1 light intermediate chain 1 [K10416]
  128060995: cytoplasmic dynein 1 light intermediate chain 1-like [K10416]
  DYNC1LI2 (128062919): cytoplasmic dynein 1 light intermediate chain 2 [K10416]
  DYNC2LI1 (128056473): cytoplasmic dynein 2 light intermediate chain 1 [K10417]
  DYNLL1 (128062351): dynein light chain 1, cytoplasmic [K10418]
  DYNLRB1 (128058563): dynein light chain roadblock-type 1 [K10419]
  DYNLRB2 (128063620): dynein light chain roadblock-type 2 [K10419]
  DYNLT1 (128053330): dynein light chain Tctex-type 1 [K10420]
  DYNLT3 (128070195): dynein light chain Tctex-type 3 isoform X1 [K10420]
  DCTN2 (128048983): dynactin subunit 2 [K10424]
  DCTN3 (128052419): dynactin subunit 3 [K10425]
  DCTN4 (128050304): dynactin subunit 4 [K10426]
  DCTN5 (128062505): dynactin subunit 5 [K10427]
  DCTN6 (128068314): dynactin subunit 6 [K10428]
  MAP1LC3A (128058435): microtubule-associated proteins 1A/1B light chain 3A [K10435]
  MAP1LC3C (128061788): microtubule-associated proteins 1A/1B light chain 3C [K10435]
  MAP1LC3B (128062974): microtubule-associated proteins 1A/1B light chain 3B [K10435]
  MPO (128065174): myeloperoxidase [K10789; EC 1.11.2.2]
  SEC61A2 (128058626): protein transport protein Sec61 subunit alpha [K10956]
  SEC61A1 (128065507): protein transport protein Sec61 subunit alpha [K10956]
  ANPEP (128066621): aminopeptidase N [K11140; EC 3.4.11.2]
  HGS (128064460): hepatocyte growth factor-regulated tyrosine kinase substrate isoform X1 [K12182]
  EEA1 (128048082): early endosome antigen 1 [K12478]
  FCGR2B (128044371): low affinity immunoglobulin gamma Fc region receptor II-b [K12560]
  NOS1 (128062518): nitric oxide synthase, brain [K13240; EC 1.14.13.39]
  STX4 (128068179): syntaxin-4 [K13502]
  VAMP2 (128064555): vesicle-associated membrane protein 2 [K13504]
  VAMP3 (128061380): vesicle-associated membrane protein 3 [K13505]
  STX12 (128070387): syntaxin-12 [K13813]
  CORO1A (128067993): coronin-1A [K13882]
  RILP (128065415): rab-interacting lysosomal protein [K13883]
  MARCO (128043573): macrophage receptor MARCO [K13884]
  SCARB1 (128062209): scavenger receptor class B member 1 isoform X1 [K13885]
  128047846: lysozyme C-2-like [K13915; EC 3.2.1.17]
  128047851: LOW QUALITY PROTEIN: lysozyme C-1-like [K13915; EC 3.2.1.17]
  128047876: lysozyme C-1 [K13915; EC 3.2.1.17]
  128047947: LOW QUALITY PROTEIN: lysozyme C, tracheal isozyme-like [K13915; EC 3.2.1.17]
  128048022: lysozyme C, kidney isozyme [K13915; EC 3.2.1.17]
  128048330: LOW QUALITY PROTEIN: lysozyme C, milk isozyme-like [K13915; EC 3.2.1.17]
  128048559: lysozyme C, intestinal isozyme [K13915; EC 3.2.1.17]
  128048560: lysozyme C-1 [K13915; EC 3.2.1.17]
  128048561: lysozyme C, milk isozyme-like [K13915; EC 3.2.1.17]
  ALB (128049877): serum albumin [K16141]
  ACTR1B (128055261): beta-centractin [K16575]
  ACTR1A (128067658): alpha-centractin [K16575]
  ACTR10 (128054039): actin-related protein 10 [K16576]
  THBS1 (128054540): thrombospondin-1 isoform X1 [K16857]
  LTF (128046970): lactotransferrin [K17283; EC 3.4.21.-]
  ATG16L1 (128044364): autophagy-related protein 16-1 isoform X1 [K17890]
  RUBCN (128047736): run domain Beclin-1-interacting and cysteine-rich domain-containing protein isoform X1 [K19330]
  RABGEF1 (128043728): rab5 GDP\/GTP exchange factor isoform X1 [K20131]
  OSBPL2 (128058153): oxysterol-binding protein-related protein 2 isoform X1 [K20174]
  OSBPL1A (128067278): oxysterol-binding protein-related protein 1 [K20174]
  VPS11 (128060111): vacuolar protein sorting-associated protein 11 homolog [K20179]
  VPS16 (128058328): vacuolar protein sorting-associated protein 16 homolog [K20180]
  VPS18 (128053945): vacuolar protein sorting-associated protein 18 homolog isoform X1 [K20181]
  VPS33A (128062253): vacuolar protein sorting-associated protein 33A [K20182]
  VPS39 (128053912): vam6/Vps39-like protein [K20183]
  VPS41 (128046292): vacuolar protein sorting-associated protein 41 homolog [K20184]
  MON1A (128047680): vacuolar fusion protein MON1 homolog A isoform X1 [K20195]
  MON1B (128063325): vacuolar fusion protein MON1 homolog B [K20195]
  ATG16L2 (128060584): protein Atg16l2 [K20868]
  LCN2 (128056722): lipocalin 2 [K21129]
  UVRAG (128060104): UV radiation resistance-associated gene protein isoform X1 [K21249]
  CYBB (128070075): cytochrome b-245 heavy chain [K21421; EC 1.-.-.-]
  HVCN1 (128062258): voltage-gated hydrogen channel 1 [K22644]
  DNM2 (128051237): dynamin-2 isoform X1 [K23484; EC 3.6.5.5]
  AZU1 (128051783): azurocidin [K24665]
  BPI (128058724): bactericidal permeability-increasing protein [K25374]
  TIMD4 (128051492): T-cell immunoglobulin and mucin domain-containing protein 4 [K26936]
  CCZ1 (128043933): vacuolar fusion protein CCZ1 homolog [K27045]
  GAPVD1 (128055486): GTPase-activating protein and VPS9 domain-containing protein 1 isoform X1 [K27566]
